Organism: Anaerococcus nagyae. Proteins placed by automatic annotation (unreviewed entries).

Sub-pathway: 7,8-dihydroneopterin triphosphate from GTP
Step 1 of 1: GTP cyclohydrolase I (EC 3.5.4.16). Genes: folE (DXA39_06895, A0A3E2TGT7)
  GTP + H2O = 7,8-dihydroneopterin 3'-triphosphate + formate + H(+) [RHEA:17473]

Pathway: 7,8-dihydroneopterin triphosphate biosynthesis (cofactor biosynthesis) in Anaerococcus nagyae.
